Protein lipoylation via endogenous pathway in Clostridium senegalense

Class: Protein modification. Proteins placed by automatic annotation (unreviewed entries).

Sub-pathway: protein N(6)-(lipoyl)lysine from octanoyl-[acyl-carrier-protein]
Step 2 of 2: lipoyl synthase (EC 2.8.1.8). Genes: lipA (G3M99_13970, A0A6M0H5L7)
  [[Fe-S] cluster scaffold protein carrying a second [4Fe-4S](2+) cluster] + N(6)-octanoyl-L-lysyl-[protein] + 2 oxidized [2Fe-2S]-[ferredoxin] + 2 S-adenosyl-L-methionine + 4 H(+) = [[Fe-S] cluster scaffold protein] + N(6)-[(R)-dihydrolipoyl]-L-lysyl-[protein] + 4 Fe(3+) + 2 hydrogen sulfide + 2 5'-deoxyadenosine + 2 L-methionine + 2 reduced [2Fe-2S]-[ferredoxin] [RHEA:16585]
